EMBL GEMs Halomicronema hongdechloris C2206: Fatty acid activation
Organism: Halomicronema hongdechloris C2206
5 reactions and 3 genes.
The model file names no subsystems; reactions are grouped by the subsystem or pathway that their identifiers have in BiGG, VMH, KEGG or MetaCyc, so a group may be only a fragment of its pathway.

- ATP + CoA + Hexadecanoate (n-C16:0) → AMP + Palmitoyl-CoA (n-C16:0CoA) + Diphosphate in the cytosol. Fatty acid  CoA ligase  hexadecanoate (EC 6.2.1.3), encoded by WP_080805125.1 or WP_080810108.1 or WP_088431557.1.
- ATP + CoA + Hexadecenoate (n-C16:1) → AMP + Hexadecenoyl-CoA (n-C16:1CoA) + Diphosphate in the cytosol. Fatty acid  CoA ligase  hexadecenoate, encoded by WP_080805125.1 or WP_080810108.1.
- ATP + CoA + Octadecanoate (n-C18:0) → AMP + Diphosphate + Stearoyl-CoA (n-C18:0CoA) in the cytosol. Fatty acid  CoA ligase  octadecanoate (EC 6.2.1.3), encoded by WP_080805125.1.
- ATP + CoA + Octadecenoate (n-C18:1) → AMP + Octadecenoyl-CoA (n-C18:1CoA) + Diphosphate in the cytosol. Fatty acid  CoA ligase  octadecenoate, encoded by WP_080805125.1 or WP_080810108.1.
- ATP + CoA + Octanoate (n-C8:0) → AMP + Octanoyl-CoA (n-C8:0CoA) + Diphosphate in the cytosol. Fatty-acid--CoA ligase (octanoate) (EC 6.2.1.3), encoded by WP_080805125.1.